Organism: Mus musculus (translated from human by orthology)
Evidence: text mining, prediction, high-throughput screens or automatic expansion of pathway diagrams; not curated as such by hand

Text-mined or predicted regulation:
- Transcription factors without a cited paper, each regulates transcription of [this gene product]: Zfp110, Zfp369 [ReMap, DoRothEA confidence D]

Target: Zfp991
Identifier: B1AVX1